# Photosynthesis > photophosphorylation > chlororespiration > NADH dehydrogenase-like (NDH) complex > electron donor-binding subcomplex E

Organism: Marchantia polymorpha
Source: MapMan bin assignment (PLAZA 5.0)

Photosynthesis > photophosphorylation > chlororespiration > NADH dehydrogenase-like (NDH) complex > electron donor-binding subcomplex E > component NdhS (1):
- Mapoly0067s0043

Photosynthesis > photophosphorylation > chlororespiration > NADH dehydrogenase-like (NDH) complex > electron donor-binding subcomplex E > component NdhT (1):
Mapoly0007s0106

Photosynthesis > photophosphorylation > chlororespiration > NADH dehydrogenase-like (NDH) complex > electron donor-binding subcomplex E > component NdhU (2):
- Mapoly0007s0106
- Mapoly0129s0003

Photosynthesis > photophosphorylation > chlororespiration > NADH dehydrogenase-like (NDH) complex > electron donor-binding subcomplex E > component NdhV (1):
Mapoly0043s0057

Identifier: 1.1.8.1.5
Parent bin: Photosynthesis > photophosphorylation > chlororespiration > NADH dehydrogenase-like (NDH) complex
Child terms with annotated genes: Photosynthesis > photophosphorylation > chlororespiration > NADH dehydrogenase-like (NDH) complex > electron donor-binding subcomplex E > component NdhS (1); Photosynthesis > photophosphorylation > chlororespiration > NADH dehydrogenase-like (NDH) complex > electron donor-binding subcomplex E > component NdhT (1); Photosynthesis > photophosphorylation > chlororespiration > NADH dehydrogenase-like (NDH) complex > electron donor-binding subcomplex E > component NdhU (2); Photosynthesis > photophosphorylation > chlororespiration > NADH dehydrogenase-like (NDH) complex > electron donor-binding subcomplex E > component NdhV (1)
